Glutathione metabolism in Rheinheimera pacifica

Class: Sulfur metabolism. Proteins placed by automatic annotation (unreviewed entries).

Member: gamma-glutamyltransferase (EC 2.3.2.2); glutathione gamma-glutamate hydrolase (EC 3.4.19.13). Genes: SAMN05660691_00616 (A0A1H6JQM3)
  an N-terminal (5-L-glutamyl)-[peptide] + an alpha-amino acid = 5-L-glutamyl amino acid + an N-terminal L-alpha-aminoacyl-[peptide] [RHEA:23904]
  an S-substituted glutathione + H2O = an S-substituted L-cysteinylglycine + L-glutamate [RHEA:59468]
  glutathione + H2O = L-cysteinylglycine + L-glutamate [RHEA:28807]
Member: glutathione gamma-glutamate hydrolase (EC 3.4.19.13); gamma-glutamyltransferase (EC 2.3.2.2). Genes: SAMN05660691_00918 (A0A1H6K7K1)
  an S-substituted glutathione + H2O = an S-substituted L-cysteinylglycine + L-glutamate [RHEA:59468]
  an N-terminal (5-L-glutamyl)-[peptide] + an alpha-amino acid = 5-L-glutamyl amino acid + an N-terminal L-alpha-aminoacyl-[peptide] [RHEA:23904]
  glutathione + H2O = L-cysteinylglycine + L-glutamate [RHEA:28807]
Member: glutathione gamma-glutamate hydrolase (EC 3.4.19.13); gamma-glutamyltransferase (EC 2.3.2.2). Genes: SAMN05660691_02558 (A0A1H6MFF7)
  an S-substituted glutathione + H2O = an S-substituted L-cysteinylglycine + L-glutamate [RHEA:59468]
  glutathione + H2O = L-cysteinylglycine + L-glutamate [RHEA:28807]
  an N-terminal (5-L-glutamyl)-[peptide] + an alpha-amino acid = 5-L-glutamyl amino acid + an N-terminal L-alpha-aminoacyl-[peptide] [RHEA:23904]
